Organism: Tetrapisispora phaffii CBS 4417. Proteins placed by automatic annotation (unreviewed entries).

Other members. Genes: TPHA0G03440 (TPHA_0G03440, G8BWA6)

Pathway: fatty acid beta-oxidation (lipid metabolism) in Tetrapisispora phaffii CBS 4417.
